Glyoxylate cycle in Parvibium lacunae

Class: Carbohydrate metabolism. Proteins placed by automatic annotation (unreviewed entries).

Sub-pathway: (S)-malate from isocitrate
Step 2 of 2: malate synthase (EC 2.3.3.9). Genes: DU000_04710 (A0A368L4Q7)
  glyoxylate + acetyl-CoA + H2O = (S)-malate + CoA + H(+) [RHEA:18181]
